Thiamine metabolism - Roseivivax sp. THAF197b
KEGG pathway rot00730
Organism: Roseivivax sp. THAF197b (Prokaryotes > Bacteria > Alphaproteobacteria > Roseivivax)
Derived from the reference map by orthology, which does not show that the pathway is active here.
Class: Metabolism > Metabolism of cofactors and vitamins

Thiamine salvage pathway, HMP/HET => TMP (module M00899, complete in this genome):
(1) 5-(2-Hydroxyethyl)-4-methylthiazole => 4-Methyl-5-(2-phosphooxyethyl)thiazole. ATP + 5-(2-Hydroxyethyl)-4-methylthiazole <=> ADP + 4-Methyl-5-(2-phosphooxyethyl)thiazole (R04448, EC 2.7.1.50). Catalysed by hydroxyethylthiazole kinase: thiM (FIV09_13150).
(2) New starting compound: 4-Amino-5-hydroxymethyl-2-methylpyrimidine => 4-Amino-2-methyl-5-(phosphooxymethyl)pyrimidine. ATP + 4-Amino-5-hydroxymethyl-2-methylpyrimidine <=> ADP + 4-Amino-2-methyl-5-(phosphooxymethyl)pyrimidine (R03471, EC 2.7.1.49). Catalysed by hydroxymethylpyrimidine/phosphomethylpyrimidine kinase: thiD (FIV09_13160).
(3) 4-Amino-2-methyl-5-(phosphooxymethyl)pyrimidine => 4-Amino-5-hydroxymethyl-2-methylpyrimidine diphosphate. ATP + 4-Amino-2-methyl-5-(phosphooxymethyl)pyrimidine <=> ADP + 4-Amino-5-hydroxymethyl-2-methylpyrimidine diphosphate (R04509, EC 2.7.4.7). Catalysed by hydroxymethylpyrimidine/phosphomethylpyrimidine kinase: thiD.
(4) 4-Amino-5-hydroxymethyl-2-methylpyrimidine diphosphate + 4-Methyl-5-(2-phosphooxyethyl)thiazole => Thiamin monophosphate. 4-Amino-5-hydroxymethyl-2-methylpyrimidine diphosphate + 4-Methyl-5-(2-phosphooxyethyl)thiazole <=> Diphosphate + Thiamin monophosphate (R03223, EC 2.5.1.3). Catalysed by thiamine-phosphate pyrophosphorylase: FIV09_05475, thiE (FIV09_13155).

Further reactions:
* 4-Amino-5-hydroxymethyl-2-methylpyrimidine diphosphate + 2-(2-Carboxy-4-methylthiazol-5-yl)ethyl phosphate => Thiamin monophosphate. 4-Amino-5-hydroxymethyl-2-methylpyrimidine diphosphate + 2-(2-Carboxy-4-methylthiazol-5-yl)ethyl phosphate <=> Thiamin monophosphate + Diphosphate + CO2 (R10712, EC 2.5.1.3). Catalysed by thiamine-phosphate pyrophosphorylase: FIV09_05475, thiE.
* Glycine => Iminoglycine. Glycine + Oxygen <=> Iminoglycine + Hydrogen peroxide (R07463, EC 1.4.3.19). Catalysed by glycine oxidase: thiO (FIV09_16835).
* Thiamine => Thiamin diphosphate. ATP + Thiamine <=> AMP + Thiamin diphosphate (R00619, EC 2.7.6.2). Catalysed by thiamine pyrophosphokinase: FIV09_14595.
* Thiamin diphosphate => Thiamin triphosphate. Thiamin diphosphate + ADP <=> Thiamin triphosphate + AMP (R11319, EC 2.7.4.3). Catalysed by adenylate kinase: adk1 (FIV09_09640), adk2 (FIV09_13820).
* Thiamine => 4-Amino-5-hydroxymethyl-2-methylpyrimidine + 5-(2-Hydroxyethyl)-4-methylthiazole. Thiamine + H2O <=> 4-Amino-5-hydroxymethyl-2-methylpyrimidine + 5-(2-Hydroxyethyl)-4-methylthiazole + H+ (R02133, EC 3.5.99.2). Catalysed by thiaminase (transcriptional activator TenA): tenA (FIV09_18995).
* 4-Amino-5-aminomethyl-2-methylpyrimidine => 4-Amino-5-hydroxymethyl-2-methylpyrimidine. 4-Amino-5-aminomethyl-2-methylpyrimidine + H2O <=> 4-Amino-5-hydroxymethyl-2-methylpyrimidine + Ammonia (R09993, EC 3.5.99.2). Catalysed by thiaminase (transcriptional activator TenA): tenA.
* D-Glyceraldehyde 3-phosphate + Pyruvate => 1-Deoxy-D-xylulose 5-phosphate. Pyruvate + D-Glyceraldehyde 3-phosphate <=> 1-Deoxy-D-xylulose 5-phosphate + CO2 (R05636, EC 2.2.1.7). Catalysed by 1-deoxy-D-xylulose-5-phosphate synthase: dxs1 (FIV09_16730), dxs2 (FIV09_18115).
* [Enzyme]-cysteine + L-Cysteine => [Enzyme]-S-sulfanylcysteine. [Enzyme]-cysteine + L-Cysteine <=> [Enzyme]-S-sulfanylcysteine + L-Alanine (R07460, EC 2.8.1.7). Catalysed by cysteine desulfurase: nifS (FIV09_08190).

Compounds on the reference map, across all species:
NAD+; Pyridoxal phosphate; Pyruvate; Glycine; Thiamin diphosphate; L-Tyrosine; L-Cysteine; D-Glyceraldehyde 3-phosphate; Thiamine; Thiamin monophosphate; 4-Amino-5-hydroxymethyl-2-methylpyrimidine; Thiamine acetic acid; Thiamin triphosphate; Aminoimidazole ribotide; 5-(2-Hydroxyethyl)-4-methylthiazole; 4-Methyl-5-(2-phosphooxyethyl)thiazole; 4-Amino-2-methyl-5-(phosphooxymethyl)pyrimidine; 4-Amino-5-hydroxymethyl-2-methylpyrimidine diphosphate; Thiamine aldehyde; 1-Deoxy-D-xylulose 5-phosphate; Iminoglycine; Sulfur-carrier protein; [Enzyme]-cysteine; [Enzyme]-S-sulfanylcysteine; Adenylyl-[sulfur-carrier protein]; Thiocarboxy-[sulfur-carrier protein]; N-Formyl-4-amino-5-aminomethyl-2-methylpyrimidine; 2-[(2R,5Z)-2-Carboxy-4-methylthiazol-5(2H)-ylidene]ethyl phosphate; 2-(2-Carboxy-4-methylthiazol-5-yl)ethyl phosphate; 4-Amino-5-aminomethyl-2-methylpyrimidine; ADP-5-ethyl-4-methylthiazole-2-carboxylate

Modules complete in this genome:
* Thiamine salvage pathway, HMP/HET => TMP (M00899)

Related pathways:
* Glycolysis / Gluconeogenesis; Purine metabolism; Glycine, serine and threonine metabolism; Cysteine and methionine metabolism; Phenylalanine, tyrosine and tryptophan biosynthesis; Vitamin B6 metabolism
